# Lysine biosynthesis - Rhizobium lentis
KEGG pathway rln00300
Organism: Rhizobium lentis (Prokaryotes > Bacteria > Alphaproteobacteria > Rhizobium)
Genes are placed on KEGG's reference pathway by orthology. The organism may not use every step.
Class: Metabolism > Amino acid metabolism

[Lysine biosynthesis, succinyl-DAP pathway, aspartate => lysine (module M00016, complete in this genome)]
1. L-Aspartate => 4-Phospho-L-aspartate. ATP + L-Aspartate <=> ADP + 4-Phospho-L-aspartate (R00480, EC 2.7.2.4). Catalysed by aspartate kinase: J0663_06715.
2. 4-Phospho-L-aspartate => L-Aspartate 4-semialdehyde. L-Aspartate 4-semialdehyde + Orthophosphate + NADP+ <=> 4-Phospho-L-aspartate + NADPH + H+ (R02291, EC 1.2.1.11). Catalysed by aspartate-semialdehyde dehydrogenase: J0663_08525, J0663_30880.
3. L-Aspartate 4-semialdehyde => (2S,4S)-4-Hydroxy-2,3,4,5-tetrahydrodipicolinate. L-Aspartate 4-semialdehyde + Pyruvate <=> (2S,4S)-4-Hydroxy-2,3,4,5-tetrahydrodipicolinate + H2O (R10147, EC 4.3.3.7). Catalysed by 4-hydroxy-tetrahydrodipicolinate synthase: J0663_01440, J0663_07350, J0663_11835, J0663_15820, J0663_25380, J0663_26130, J0663_29910.
4. (2S,4S)-4-Hydroxy-2,3,4,5-tetrahydrodipicolinate => 2,3,4,5-Tetrahydrodipicolinate. 2,3,4,5-Tetrahydrodipicolinate + NAD+ + H2O <=> (2S,4S)-4-Hydroxy-2,3,4,5-tetrahydrodipicolinate + NADH + H+ (R04198, EC 1.17.1.8). Catalysed by 4-hydroxy-tetrahydrodipicolinate reductase: J0663_00475, J0663_09535. Alternatively: 2,3,4,5-Tetrahydrodipicolinate + NADP+ + H2O <=> (2S,4S)-4-Hydroxy-2,3,4,5-tetrahydrodipicolinate + NADPH + H+ (R04199, EC 1.17.1.8). Catalysed by 4-hydroxy-tetrahydrodipicolinate reductase: J0663_00475, J0663_09535.
5. 2,3,4,5-Tetrahydrodipicolinate => N-Succinyl-2-L-amino-6-oxoheptanedioate. Succinyl-CoA + 2,3,4,5-Tetrahydrodipicolinate + H2O <=> CoA + N-Succinyl-2-L-amino-6-oxoheptanedioate (R04365, EC 2.3.1.117). Catalysed by 2,3,4,5-tetrahydropyridine-2,6-dicarboxylate N-succinyltransferase: dapD (J0663_10870).
6. N-Succinyl-2-L-amino-6-oxoheptanedioate <=> N-Succinyl-LL-2,6-diaminoheptanedioate. N-Succinyl-LL-2,6-diaminoheptanedioate + 2-Oxoglutarate <=> N-Succinyl-2-L-amino-6-oxoheptanedioate + L-Glutamate (R04475, EC 2.6.1.17). Catalysed by acetylornithine/N-succinyldiaminopimelate aminotransferase: J0663_11335.
7. N-Succinyl-LL-2,6-diaminoheptanedioate => LL-2,6-Diaminoheptanedioate. N-Succinyl-LL-2,6-diaminoheptanedioate + H2O <=> Succinate + LL-2,6-Diaminoheptanedioate (R02734, EC 3.5.1.18). Catalysed by succinyl-diaminopimelate desuccinylase: dapE (J0663_10865).
8. LL-2,6-Diaminoheptanedioate <=> meso-2,6-Diaminoheptanedioate (R02735, EC 5.1.1.7). Catalysed by diaminopimelate epimerase: J0663_07755.
9. meso-2,6-Diaminoheptanedioate => L-Lysine. meso-2,6-Diaminoheptanedioate <=> L-Lysine + CO2 (R00451, EC 4.1.1.20). Catalysed by diaminopimelate decarboxylase: lysA (J0663_06915).

[Further reactions]
* meso-2,6-Diaminoheptanedioate => UDP-N-acetylmuramoyl-L-alanyl-gamma-D-glutamyl-meso-2,6-diaminopimelate. ATP + UDP-N-acetylmuramoyl-L-alanyl-D-glutamate + meso-2,6-Diaminoheptanedioate <=> ADP + Orthophosphate + UDP-N-acetylmuramoyl-L-alanyl-gamma-D-glutamyl-meso-2,6-diaminopimelate (R02788, EC 6.3.2.13). Catalysed by UDP-N-acetylmuramoyl-L-alanyl-D-glutamate--2,6-diaminopimelate ligase: J0663_01775.
* UDP-N-acetylmuramoyl-L-alanyl-gamma-D-glutamyl-meso-2,6-diaminopimelate => UDP-N-acetylmuramoyl-L-alanyl-D-glutamyl-6-carboxy-L-lysyl-D-alanyl-D-alanine. ATP + UDP-N-acetylmuramoyl-L-alanyl-gamma-D-glutamyl-meso-2,6-diaminopimelate + D-Alanyl-D-alanine <=> ADP + Orthophosphate + UDP-N-acetylmuramoyl-L-alanyl-D-glutamyl-6-carboxy-L-lysyl-D-alanyl-D-alanine (R04617, EC 6.3.2.10). Catalysed by UDP-N-acetylmuramoyl-tripeptide--D-alanyl-D-alanine ligase: J0663_01770.
* L-Homoserine <=> L-Aspartate 4-semialdehyde. L-Homoserine + NAD+ <=> L-Aspartate 4-semialdehyde + NADH + H+ (R01773, EC 1.1.1.3). Catalysed by homoserine dehydrogenase: J0663_18405.
* L-Homoserine <=> L-Aspartate 4-semialdehyde. L-Homoserine + NADP+ <=> L-Aspartate 4-semialdehyde + NADPH + H+ (R01775, EC 1.1.1.3). Catalysed by homoserine dehydrogenase: J0663_18405.

[Modules complete in this genome]
* Lysine biosynthesis, succinyl-DAP pathway, aspartate => lysine (M00016)
